A KEGG organism pathway
Organism: Virgibacillus salidurans (Prokaryotes > Bacteria > Bacilli > Virgibacillus)
Genes are placed on KEGG's reference pathway by orthology. The organism may not use every step.

[Genes]
KFZ58_16155: undecaprenyl/decaprenyl-phosphate alpha-N-acetylglucosaminyl 1-phosphate transferase [K02851; EC 2.7.8.33, 2.7.8.35]
KFZ58_16485: undecaprenyl/decaprenyl-phosphate alpha-N-acetylglucosaminyl 1-phosphate transferase [K02851; EC 2.7.8.33, 2.7.8.35]

This pathway is O-Antigen repeat unit biosynthesis - Virgibacillus salidurans.
KEGG pathway vik00542
Class: Metabolism > Glycan biosynthesis and metabolism
